Cysteine and methionine metabolism in Elizabethkingia ursingii
Subsystem of 1756150.10 (emmamglass/ProbioticsAndWomensHealth), a genome-scale metabolic model of Elizabethkingia ursingii. It holds 25 reactions and 29 genes.
The model file names no subsystems; reactions are grouped by the subsystem or pathway that their identifiers have in BiGG, VMH, KEGG or MetaCyc, so a group may be only a fragment of its pathway.
Gene identifiers with a prefix, such as alm:AO498_09270, appear to be sequence matches in KEGG and can belong to other species.

- Succinyl-CoA + L-Homoserine → O-Succinyl-L-homoserine + CoA in the cytosol. Homoserine O-Succinyltransferase (EC 2.3.1.46), encoded by alm:AO498_09270 or ego:BBD34_07370.
- Acetyl-CoA + L-Homoserine → O-Acetyl-L-homoserine + CoA in the cytosol. Acetyl-CoA:L-homoserine O-acetyltransferase (EC 2.3.1.31), encoded by alm:AO498_09270 or ego:BBD34_07370.
- Mercaptopyruvate + Sulfite ⇌ Pyruvate + H2S2O3 in the cytosol. 3-Mercaptopyruvate:cyanide sulfurtransferase (EC 2.8.1.2), encoded by bra:BRADO1848 or elz:FCS00_11930.
- L-Cystine + H2O ⇌ Thiocysteine + NH3 + Pyruvate in the cytosol. L-Cystine L-Cysteine-Lyase (Deaminating) (EC 4.4.1.1, 4.4.1.8), encoded by ego:BBD34_15485.
- L-Serine ⇌ Dehydroalanine + H2O in the cytosol. L-Serine hydro-lyase (deaminating) (EC 4.3.1.17), encoded by ego:BBD34_03570.
- Acetyl-CoA + L-Serine ⇌ CoA + O-Acetyl-L-serine in the cytosol. Serine Acetyltransferase (EC 2.3.1.30), encoded by bsym:CIT39_05030 or ego:BBD34_05705.
- H2S + O-Acetyl-L-serine → Acetate + L-Cysteine in the cytosol. Cysteine Synthase (EC 2.5.1.47, 2.5.1.65), encoded by elb:VO54_03379 or pfla:Pflav_073950 or bph:Bphy_7479 or ego:BBD34_07490.
- L-Glutamate + Mercaptopyruvate ⇌ 2-Oxoglutarate + L-Cysteine in the cytosol. CGT (EC 2.6.1.1, 2.6.1.3), encoded by ego:BBD34_12415 or ego:BBD34_02240 or ego:BBD34_00465.
- L-Cysteate + 2-Oxoglutarate ⇌ 3-Sulfopyruvate + L-Glutamate in the cytosol. L-Cysteate:2-oxoglutarate aminotransferase (EC 2.6.1.1), encoded by ego:BBD34_12415 or ego:BBD34_02240 or ego:BBD34_00465.
- 3-Sulfinoalanine + 2-Oxoglutarate ⇌ 3-Sulfinopyruvate + L-Glutamate in the cytosol. 3-Sulfino-L-Alanine:2-Oxoglutarate Aminotransferase (EC 2.6.1.1), encoded by ego:BBD34_12415 or ego:BBD34_02240 or ego:BBD34_00465.
- (2R)-3-Sulfolactate + NAD ⇌ NADH + H+ + 3-Sulfopyruvate in the cytosol. (R)-2-hydroxyacid:NAD+ oxidoreductase (EC 1.1.1.272, 1.1.1.337), encoded by ego:BBD34_12810.
- H2O + L-Cysteine → NH3 + Pyruvate + H+ + H2S in the cytosol. L-Cysteine Hydrogen-Sulfide-Lyase (Deaminating; Pyruvate-Forming) (EC 4.1.99.1, 4.4.1.1, 4.4.1.28), encoded by ego:BBD34_15485.
- H2O + (2R)-2-azaniumyl-4-{[(2R)-2-azaniumyl-2-carboxylatoethyl]sulfanyl}butanoate → NH3 + Pyruvate + Homocysteine in the cytosol. Beta-cystathionase (EC 4.4.1.8), encoded by ego:BBD34_15485.
- H2O + S-Adenosyl-homocysteine ⇌ Homocysteine + Adenosine in the cytosol. ADENOSYLHOMOCYSTEINASE-RXN (EC 3.3.1.1), encoded by ego:BBD34_17850.
- Homocysteine + 5-Methyltetrahydrofolate ⇌ L-Methionine + Tetrahydrofolate in the cytosol. 5-Methyltetrahydrofolate:L-homocysteine S-methyltransferase (EC 2.1.1.13), encoded by daa:AKL17_2636 or ego:BBD34_07350 or ego:BBD34_07345.
- H2O + L-Methionine + trdox ⇌ L-Methionine S-oxide + trdrd in the cytosol. L-methionine:oxidized-thioredoxin S-oxidoreductase (EC 1.8.4.13, 1.8.4.14), encoded by ego:BBD34_03650.
- H2O + ATP + L-Methionine → Phosphate + PPi + S-Adenosyl-L-methionine + H+ in the cytosol. Methionine Adenosyltransferase (EC 2.5.1.6), encoded by ego:BBD34_08200.
- S-Adenosyl-L-methionine + H+ → S-Adenosylmethioninamine + CO2 in the cytosol. Adenosylmethionine Decarboxylase (EC 4.1.1.50), encoded by emn:M876_15240.
- Putrescine + S-Adenosylmethioninamine ⇌ Spermidine + H+ + 5-Methylthioadenosine in the cytosol. Putrescine Aminopropyltransferase (EC 2.5.1.16), encoded by emn:M876_15225.
- H2O + 5-Methylthioadenosine ⇌ 5-Methylthio-D-ribose + Adenine in the cytosol. 5'-methylthioadenosine nucleosidase (EC 3.2.2.16, 3.2.2.9), encoded by emn:M876_17270.
- methylthioribose-1-phosphate + Adenine → 5-Methylthioadenosine + Phosphate in the cytosol. S-Methyl-5'-Thioadenosine:Phosphate S-Methyl-5-Thio-Alpha-D-Ribosyl-Transferase (EC 2.4.2.28), encoded by thef:E1B22_09150.
- Spermine + H+ + 5-Methylthioadenosine ⇌ Spermidine + S-Adenosylmethioninamine in the cytosol. S-Adenosylmethioninamine:Spermidine 3-Aminopropyltransferase (EC 2.5.1.16, 2.5.1.22), encoded by emn:M876_15225.
- H2O + S-Adenosyl-homocysteine ⇌ S-Ribosylhomocysteine + Adenine in the cytosol. S-Adenosyl-L-homocysteine homocysteinylribohydrolase (EC 3.2.2.9), encoded by emn:M876_17270.
- DNA cytosine + S-Adenosyl-L-methionine ⇌ DNA 5-methylcytosine + S-Adenosyl-homocysteine + H+ in the cytosol. DNA (cytosine-5-)-methyltransferase (EC 2.1.1.37), encoded by dsw:QR90_05065 or cpi:Cpin_2562.
- Homocysteine + 5-Methyltetrahydropteroyltri-L-glutamate → L-Methionine + Tetrahydropteroyltri-L-glutamate in the cytosol. 5-Methyltetrahydropteroyltriglutamate---Homocysteine S-Methyltransferase (EC 2.1.1.14), encoded by ego:BBD34_14235.